Porphyrin metabolism - Bartonella schoenbuchensis
KEGG pathway bsch00860
Organism: Bartonella schoenbuchensis (Prokaryotes > Bacteria > Alphaproteobacteria > Bartonella)
Derived from the reference map by orthology, which does not show that the pathway is active here.
Only part of this genome's gene assignments is listed here.
Class: Metabolism > Metabolism of cofactors and vitamins

[Reactions]
* Hydrogenobyrinate a,c diamide => Cob(II)yrinate a,c diamide. Hydrogenobyrinate a,c diamide + Cobalt ion + ATP + H2O <=> Cob(II)yrinate a,c diamide + Orthophosphate + ADP + H+ (R05227, EC 6.6.1.2). Catalysed by cobaltochelatase CobS: cobS (AAJP84_05575); cobaltochelatase CobT: cobT (AAJP84_05570).
* L-Glutamate => L-Glutamyl-tRNA(Glu). tRNA(Glu) + L-Glutamate + ATP <=> L-Glutamyl-tRNA(Glu) + Diphosphate + AMP (R05578, EC 6.1.1.17). Catalysed by glutamyl-tRNA synthetase: gltX (AAJP84_02630), gltX (AAJP84_02670).
* Dimethylbenzimidazole => N1-(5-Phospho-alpha-D-ribosyl)-5,6-dimethylbenzimidazole. Nicotinate D-ribonucleotide + Dimethylbenzimidazole <=> Nicotinate + N1-(5-Phospho-alpha-D-ribosyl)-5,6-dimethylbenzimidazole + H+ (R04148, EC 2.4.2.21). Catalysed by nicotinate-nucleotide--dimethylbenzimidazole phosphoribosyltransferase: cobT (AAJP84_02230).
* Fe2+ => Fe3+. Oxygen + 4 Fe2+ + 4 H+ <=> 4 Fe3+ + 2 H2O (R00078, EC 1.16.3.1). Catalysed by bacterioferritin: bfr (AAJP84_02660).
* Heme => Heme O. Heme + H2O + trans,trans-Farnesyl diphosphate <=> Heme O + Diphosphate (R07411, EC 2.5.1.141). Catalysed by heme o synthase: cyoE (AAJP84_03585).
